Pathway: Inositol phosphate metabolism - Leptospira cinconiae
KEGG pathway lcin00562
Organism: Leptospira cinconiae (Prokaryotes > Bacteria > Spirochaetota > Leptospira)
The steps and any description are KEGG's general ones. This genome's genes are matched to them by orthology.
Only part of this genome's gene assignments is listed here.
Class: Metabolism > Carbohydrate metabolism

## Reactions
  Glycerone phosphate => D-Glyceraldehyde 3-phosphate. D-Glyceraldehyde 3-phosphate <=> Glycerone phosphate (R01015, EC 5.3.1.1). Catalysed by triosephosphate isomerase (TIM): tpiA (AB3N61_10690).
